A KEGG organism pathway
Organism: Infirmifilum uzonense (Prokaryotes > Archaea > Thermoproteota > Infirmifilum)
Projected from a reference pathway through KEGG orthologs, so not all of it need apply to this organism.

## Genes
MA03_03615: hypothetical protein [K07462; EC 3.1.-.-]
MA03_05355: hypothetical protein [K07462; EC 3.1.-.-]
MA03_06715: hypothetical protein [K07462; EC 3.1.-.-]
MA03_05855: DNA polymerase [K04802]
MA03_05800: ATP-dependent DNA ligase [K10747; EC 6.5.1.1, 6.5.1.6, 6.5.1.7]

This pathway is Mismatch repair - Infirmifilum uzonense.
KEGG pathway thf03430
Class: Genetic Information Processing > Replication and repair

DNA mismatch repair (MMR) is a highly conserved biological pathway that plays a key role in maintaining genomic stability. MMR corrects DNA mismatches generated during DNA replication, thereby preventing mutations from becoming permanent in dividing cells. MMR also suppresses homologous recombination and was recently shown to play a role in DNA damage signaling. Defects in MMR are associated with genome-wide instability, predisposition to certain types of cancer including HNPCC, resistance to certain chemotherapeutic agents, and abnormalities in meiosis and sterility in mammalian systems. The Escherichia coli MMR pathway has been extensively studied and is well characterized. In E. coli, the mismatch-activated MutS-MutL-ATP complex licenses MutH to incise the nearest unmethylated GATC sequence. UvrD and an exonuclease generate a gap. This gap is filled by pol III and DNA ligase. The GATC sites are then methylated by Dam. Several human MMR proteins have been identified based on their homology to E. coli MMR proteins. These include human homologs of MutS and MutL. Although E. coli MutS and MutL proteins are homodimers, human MutS and MutL homologs are heterodimers. The role of hemimethylated dGATC sites as a signal for strand discrimination is not conserved from E. coli to human. Human MMR is presumed to be nick-directed in vivo, and is thought to discriminate daughter and template strands using a strand-specific nick.
